A KEGG organism pathway
Organism: Pecten maximus (king scallop) (Eukaryotes > Animals > other Protostomes > Mollusks)
Genes are placed on KEGG's reference pathway by orthology. The organism may not use every step.

[Reaction sequence 1]
Step 1: [Protein]-L-serine => (Xyl)1 (Ser)1. UDP-D-xylose + [Protein]-L-serine <=> UDP + G00154 (R05925, EC 2.4.2.26). Catalysed by protein xylosyltransferase: 117330041.
Step 2: (Xyl)1 (Ser)1 => (Gal)1 (Xyl)1 (Ser)1. UDP-D-galactose + G00154 <=> UDP + G00155 (R05926, EC 2.4.1.133). Catalysed by xylosylprotein 4-beta-galactosyltransferase: 117339302, 117341887.
Step 3: (Gal)1 (Xyl)1 (Ser)1 => (Gal)2 (Xyl)1 (Ser)1. UDP-D-galactose + G00155 <=> UDP + G00156 (R05927, EC 2.4.1.134). Catalysed by galactosylxylosylprotein 3-beta-galactosyltransferase: 117344584.
Step 4: (Gal)2 (Xyl)1 (Ser)1 => (Gal)2 (GlcA)1 (Xyl)1 (Ser)1. UDP-D-glucuronate + G00156 <=> UDP + G00157 (R05928, EC 2.4.1.135). Catalysed by galactosylgalactosylxylosylprotein 3-beta-glucuronosyltransferase 3: 117323607.

[Reaction sequence 2]
Step 1: (Gal)2 (GlcA)1 (Xyl)1 (Ser)1 => (Gal)2 (GlcA)1 (GlcNAc)1 (Xyl)1 (Ser)1. UDP-N-acetyl-D-glucosamine + G00157 <=> UDP + G00162 (R05930, EC 2.4.1.223). Catalysed by alpha-1,4-N-acetylglucosaminyltransferase EXTL3: 117316492.
Step 2: (Gal)2 (GlcA)1 (GlcNAc)1 (Xyl)1 (Ser)1 => (Gal)2 (GlcA)2 (GlcNAc)1 (Xyl)1 (Ser)1. UDP-D-glucuronate + G00162 <=> UDP + G00163 (R05935, EC 2.4.1.225). Catalysed by glucuronyl/N-acetylglucosaminyl transferase EXT1: 117317139; glucuronyl/N-acetylglucosaminyl transferase EXT2: 117326975.
Step 3: (Gal)2 (GlcA)2 (GlcNAc)1 (Xyl)1 (Ser)1 => (Gal)2 (GlcA)2 (GlcNAc)2 (Xyl)1 (Ser)1. UDP-N-acetyl-D-glucosamine + G00163 <=> UDP + G00164 (R05936, EC 2.4.1.224). Catalysed by alpha-1,4-N-acetylglucosaminyltransferase EXTL3: 117316492.

[Further reactions]
G00164 + UDP-D-glucuronate <=> G00165 + UDP (R10138, EC 2.4.1.225). Catalysed by glucuronyl/N-acetylglucosaminyl transferase EXT1: 117317139; glucuronyl/N-acetylglucosaminyl transferase EXT2: 117326975.
G00165 + UDP-N-acetyl-D-glucosamine <=> G13062 + UDP (R10139, EC 2.4.1.224). Catalysed by glucuronyl/N-acetylglucosaminyl transferase EXT1: 117317139; glucuronyl/N-acetylglucosaminyl transferase EXT2: 117326975.

[Other genes on the map]
117325076: heparan sulfate glucosamine 3-O-sulfotransferase 1-like [K01024; EC 2.8.2.23]
117343574: LOW QUALITY PROTEIN: heparan sulfate glucosamine 3-O-sulfotransferase 1-like [K01024; EC 2.8.2.23]
117344629: heparosan-N-sulfate-glucuronate 5-epimerase [K01793; EC 5.1.3.17]
117322133: heparan sulfate 2-O-sulfotransferase HS2ST1 [K02513; EC 2.8.2.-]
117334779: heparan sulfate N-deacetylase/N-sulfotransferase NDST2 [K02577; EC 3.5.1.-, 2.8.2.8]
117333810: heparan sulfate glucosamine 3-O-sulfotransferase 3B1-like [K07809; EC 2.8.2.30]
117342155: heparan sulfate 6-O-sulfotransferase HS6ST2 [K08102; EC 2.8.2.-]
117325074: heparan sulfate glucosamine 3-O-sulfotransferase 5-like [K08104; EC 2.8.2.23]
117343086: heparan sulfate glucosamine 3-O-sulfotransferase 1-like [K08104; EC 2.8.2.23]

Name of this pathway: Glycosaminoglycan biosynthesis - heparan sulfate / heparin - Pecten maximus (king scallop)
KEGG pathway pmax00534
Class: Metabolism > Glycan biosynthesis and metabolism

[Modules complete in this genome]
Glycosaminoglycan biosynthesis, linkage tetrasaccharide (M00057)
Glycosaminoglycan biosynthesis, heparan sulfate backbone (M00059)
